Gut microbiome atlas model msp_0590: Histidine metabolism
Organism: unclassified Parabacteroides (metagenomic species pangenome msp_0590)
7 reactions.
The model file names no subsystems; reactions are grouped by the subsystem or pathway that their identifiers have in BiGG, VMH, KEGG or MetaCyc, so a group may be only a fragment of its pathway.

reaction | equation | compartment | EC | gene rule | PMID
rxn00789: 1-(5-Phospho-D-ribosyl)-ATP:pyrophosphate phosphoribosyl-transferase | ATP + PRPP => PPi + Phosphoribosyl-ATP | cytosol | 2.4.2.17 | - | -
rxn02085: 4,5-Dihydro-4-oxo-5-imidazolepropanoate hydro-lyase | 4-Imidazolone-5-propanoate => H2O + Urocanate | cytosol | 4.2.1.49 | - | -
rxn02160: L-Histidinol-phosphate phosphohydrolase | H2O + L-histidinol-phosphate => Phosphate + H+ + L-Histidinol | cytosol | 3.1.3.15 | - | -
rxn02853: Imidazole acetaldehyde:NAD+ oxidoreductase | H2O + NAD + Imidazole acetaldehyde => NADH + 2 H+ + 4-Imidazoleacetate | cytosol | 1.2.1.3 | - | -
rxn03135: Imidazole-glycerol-3-phosphate synthase | L-Glutamine + phosphoribulosylformimino-AICAR-phosphate => L-Glutamate + H+ + D-erythro-imidazol-glycerol-phosphate + AICAR | cytosol | 2.4.2.-, 4.1.3.-, 4.3.2.10 | - | -
rxn01641: 5-Formiminotetrahydrofolate:L-glutamate N-formiminotransferase | L-Glutamate + 5-Formiminotetrahydrofolate <=> Tetrahydrofolate + N-Formimino-L-glutamate | cytosol | 2.1.2.5 | - | -
rxn02473: D-erythro-1-(Imidazol-4-yl)glycerol 3-phosphate hydro-lyase | D-erythro-imidazol-glycerol-phosphate => H2O + imidazole acetol-phosphate | cytosol | 4.2.1.19 | - | -